A KEGG organism pathway
Organism: Nitrospira sp. KM1 (Prokaryotes > Bacteria > Nitrospirota > Nitrospira)
Genes are placed on KEGG's reference pathway by orthology. The organism may not use every step.

Reactions:
- Acetyl-CoA <=> Acetoacetyl-CoA. 2 Acetyl-CoA <=> CoA + Acetoacetyl-CoA (R00238, EC 2.3.1.9). Catalysed by acetyl-CoA C-acetyltransferase: atoB (W02_04820), thl (W02_40970).
- (S)-3-Hydroxy-3-methylglutaryl-CoA => Acetoacetate + Acetyl-CoA. (S)-3-Hydroxy-3-methylglutaryl-CoA <=> Acetyl-CoA + Acetoacetate (R01360, EC 4.1.3.4). Catalysed by hydroxymethylglutaryl-CoA lyase: Hmgcll (W02_04890).
- Succinate <=> Fumarate. Quinone + Succinate <=> Hydroquinone + Fumarate (R02164, EC 1.3.5.1). Catalysed by succinate dehydrogenase flavoprotein subunit: sdhA (W02_23080); succinate dehydrogenase iron-sulfur subunit: sdhB (W02_23070); succinate dehydrogenase cytochrome b subunit: sdhC (W02_23090).
- Pyruvate => (S)-2-Acetolactate. (S)-2-Acetolactate + CO2 <=> 2 Pyruvate (R00226, EC 2.2.1.6). Catalysed by acetolactate synthase I/II/III large subunit: W02_07530, ilvI (W02_32590); acetolactate synthase I/III small subunit: ilvH (W02_32600).
- Pyruvate => Acetyl-CoA. 2 Reduced ferredoxin + Acetyl-CoA + CO2 + 2 H+ <=> 2 Oxidized ferredoxin + Pyruvate + CoA (R01196, EC 1.2.7.1). Catalysed by pyruvate ferredoxin oxidoreductase alpha subunit: forA (W02_30230), porA (W02_32440); pyruvate ferredoxin oxidoreductase beta subunit: forB (W02_30190), porB (W02_32430); pyruvate ferredoxin oxidoreductase delta subunit: porE (W02_32410); pyruvate ferredoxin oxidoreductase gamma subunit: forC (W02_30200), porC (W02_32420).
- (S)-3-Hydroxybutanoyl-CoA <=> Acetoacetyl-CoA. (S)-3-Hydroxybutanoyl-CoA + NADP+ <=> Acetoacetyl-CoA + NADPH + H+ (R01976, EC 1.1.1.157). Catalysed by 3-hydroxybutyryl-CoA dehydrogenase: mmgB (W02_04830).

Compounds on the reference map, across all species:
Pyruvate; Acetyl-CoA; L-Glutamate; 2-Oxoglutarate; Succinate; Succinyl-CoA; Fumarate; Methanol; Butanoyl-CoA; Acetoacetate; Acetone; Succinate semialdehyde; Butanoic acid; Acetoacetyl-CoA; 4-Aminobutanoate; (S)-3-Hydroxy-3-methylglutaryl-CoA; (R)-Malate; Diacetyl; (R)-Acetoin; Crotonoyl-CoA; 4-Hydroxybutanoic acid; (R)-3-Hydroxybutanoate; (S)-3-Hydroxybutanoyl-CoA; Maleic acid; Butanal; (S)-Acetoin; Propan-2-ol; Vinylacetyl-CoA; Glutaconyl-1-CoA; Butanoylphosphate; 2-Hydroxyglutarate; (R,R)-Butane-2,3-diol; (S,S)-Butane-2,3-diol; 2-Hydroxyglutaryl-CoA; (R)-3-Hydroxybutanoyl-CoA; (R)-3-((R)-3-Hydroxybutanoyloxy)butanoate; (S)-2-Acetolactate; 1-Butanol; Poly-beta-hydroxybutyrate; 3-Butynoate; 3-Butyn-1-al; 3-Butyn-1-ol; 4-Hydroxybutyryl-CoA; Methyl acetate; meso-2,3-Butanediol; Propane; Butane

The pathway described above: Butanoate metabolism - Nitrospira sp. KM1
KEGG pathway nif00650
Class: Metabolism > Carbohydrate metabolism

Related pathways:
- Glycolysis / Gluconeogenesis; Citrate cycle (TCA cycle); Alanine, aspartate and glutamate metabolism; Arginine and proline metabolism; Pyruvate metabolism; Vitamin B6 metabolism
